MapMan bin: Cytoskeleton organisation > microfilament network > actin polymerisation > actin capping protein heterodimer > component beta
Species: Elaeis guineensis
Database: MapMan bin assignment (PLAZA 5.0)
Identifier: 20.2.2.7.2
Parent bin: Cytoskeleton organisation > microfilament network > actin polymerisation > actin capping protein heterodimer

Genes assigned to this bin (2):
- p5.00_sc00054_p0094
- p5.00_sc00031_p0004
